# Exopolysaccharide biosynthesis - Pseudorhodobacter turbinis
KEGG pathway pseb00543
Organism: Pseudorhodobacter turbinis (Prokaryotes > Bacteria > Alphaproteobacteria > Pseudorhodobacter)
Derived from the reference map by orthology, which does not show that the pathway is active here.
Class: Metabolism > Glycan biosynthesis and metabolism

## Genes
- cysE (EOK75_01600): serine O-acetyltransferase [K00640; EC 2.3.1.30]
